Purine nucleoside salvage in Actinocorallia herbida

Class: Purine metabolism. Proteins placed by automatic annotation (unreviewed entries).

Member: purine-nucleoside phosphorylase (EC 2.4.2.1). Genes: EDD29_5348 (A0A3N1D2G0)
  a purine D-ribonucleoside + phosphate = a purine nucleobase + alpha-D-ribose 1-phosphate [RHEA:19805]
Member: purine-nucleoside phosphorylase (EC 2.4.2.1). Genes: EDD29_7831 (A0A3N1D9A8)
  a purine 2'-deoxy-D-ribonucleoside + phosphate = a purine nucleobase + 2-deoxy-alpha-D-ribose 1-phosphate [RHEA:36431]
